Protein glycosylation in Kribbella sandramycini

Class: Protein modification. Proteins placed by automatic annotation (unreviewed entries).

Other members. Genes: HPO96_28980 (A0A7Y4L4N7)
